Organism: Carpinus fangiana
Source: MapMan bin assignment (PLAZA 5.0)

Genes assigned to this bin (4):
Cfa021380 Cfa007621 Cfa004055 Cfa026779

MapMan bin: Multi-process regulation > phosphatidylinositol and inositol phosphate system > degradation > phosphoinositide 3-phosphatase (PTEN)
Identifier: 27.5.2.5
Parent bin: Multi-process regulation > phosphatidylinositol and inositol phosphate system > degradation
